Regulon: PGSC0003DMG400014174 targets
Species: Solanum tuberosum
Database: PlantRegMap
Method: promoter motif matches that lie in conserved elements or pass the FunTFBS conservation filter

Targets with a functional binding site (FunTFBS) (3):
PGSC0003DMG400014493 PGSC0003DMG400014645 PGSC0003DMG400046244

Targets with a motif in a conserved element (20):
PGSC0003DMG400018227, PGSC0003DMG400009987, PGSC0003DMG400025931, PGSC0003DMG400025900, PGSC0003DMG400019477, PGSC0003DMG400009294, PGSC0003DMG400000837, PGSC0003DMG400019380, PGSC0003DMG400026326, PGSC0003DMG400007011, PGSC0003DMG400037972, PGSC0003DMG401017733, PGSC0003DMG400014629, PGSC0003DMG400004595, PGSC0003DMG400033068, PGSC0003DMG400022596, PGSC0003DMG400027666, PGSC0003DMG400024073, PGSC0003DMG401008875, PGSC0003DMG400003593
